Primary bile acid biosynthesis in unclassified Blautia (metagenomic species pangenome msp_1385)
Subsystem of Gut microbiome atlas model msp_1385, a genome-scale metabolic model of unclassified Blautia (metagenomic species pangenome msp_1385). It holds 4 reactions.
The model file names no subsystems; reactions are grouped by the subsystem or pathway that their identifiers have in BiGG, VMH, KEGG or MetaCyc, so a group may be only a fragment of its pathway.

- H2O + Taurocholate ⇌ Taurine + Cholate in the cytosol. Taurocholate amidohydrolase (EC 3.5.1.24), no gene assigned.
- H2O + Taurochenodeoxycholate ⇌ Taurine + Chenodiol in the cytosol. chenodeoxycholoyltaurine amidohydrolase (EC 3.5.1.24, 3.5.1.74), no gene assigned.
- H2O + Glycochenodeoxycholate ⇌ Glycine + Chenodiol in the cytosol. Glycochenodeoxycholate amidohydrolase (EC 3.5.1.24), no gene assigned.
- H2O + Glycocholate ⇌ Glycine + Cholate in the cytosol. Glycocholate amidohydrolase (EC 3.5.1.24), no gene assigned.